One subsystem of AGORA2 Lactobacillus apis LMG 26964, a genome-scale metabolic model of Lactobacillus apis LMG 26964, version 2.01: 3 reactions.
Reactions are grouped by the subsystem they have in other AGORA2 strains.

1. Hexaprenyl-pyrophosphate-synthase, EC 2.5.1.83
   Farnesyl diphosphate + 3 Isopentenyl diphosphate → all-trans-Hexaprenyl diphosphate + 3 Diphosphate  (cytoplasm)

2. trans-hexaprenyltranstransferase, EC 2.5.1.30
   all-trans-Hexaprenyl diphosphate + Isopentenyl diphosphate → all-trans-Heptaprenyl diphosphate + Diphosphate  (cytoplasm)

3. all-trans-Heptaprenyltransferase, EC 2.5.1.90
   all-trans-Heptaprenyl diphosphate + Isopentenyl diphosphate → all-trans-Octaprenyl diphosphate + Diphosphate  (cytoplasm)

Subsystem: Terpenoid backbone biosynthesis